L-valine biosynthesis in Mixta gaviniae

Class: Amino-acid biosynthesis. Proteins placed by automatic annotation (unreviewed entries).

Sub-pathway: L-valine from pyruvate
Step 1 of 4: acetolactate synthase (EC 2.2.1.6). Genes: C2E15_20435 (A0A1X1E4N6), C2E15_04265 (A0A1X1E8V4), C2E15_04260 (A0A2L0ICX4)
  2 pyruvate + H(+) = (2S)-2-acetolactate + CO2 [RHEA:25249]
Step 2 of 4: ketol-acid reductoisomerase (NADP(+)) (EC 1.1.1.86); ketol-acid reductoisomerase [NAD(P)(+)] (EC 1.1.1.383). Genes: ilvC (C2E15_20405, A0A2L0IL16)
  (2R)-2,3-dihydroxy-3-methylbutanoate + NADP(+) = (2S)-2-acetolactate + NADPH + H(+) [RHEA:22068]
  (2R,3R)-2,3-dihydroxy-3-methylpentanoate + NADP(+) = (S)-2-ethyl-2-hydroxy-3-oxobutanoate + NADPH + H(+) [RHEA:13493]
Step 3 of 4: dihydroxy-acid dehydratase (EC 4.2.1.9). Genes: ilvD (C2E15_20420, A0A2L0IKT6)
  (2R,3R)-2,3-dihydroxy-3-methylpentanoate = (S)-3-methyl-2-oxopentanoate + H2O [RHEA:27694]
  (2R)-2,3-dihydroxy-3-methylbutanoate = 3-methyl-2-oxobutanoate + H2O [RHEA:24809]
Step 4 of 4: branched-chain-amino-acid transaminase (EC 2.6.1.42). Genes: ilvE (C2E15_20425, A0A1X1E4X0)
  L-leucine + 2-oxoglutarate = 4-methyl-2-oxopentanoate + L-glutamate [RHEA:18321]
  L-valine + 2-oxoglutarate = 3-methyl-2-oxobutanoate + L-glutamate [RHEA:24813]
  L-isoleucine + 2-oxoglutarate = (S)-3-methyl-2-oxopentanoate + L-glutamate [RHEA:24801]
Step 4 of 4: branched-chain-amino-acid transaminase (EC 2.6.1.42). Genes: ilvE (C2E15_12620, A0A2L0IGY5)
  L-valine + 2-oxoglutarate = 3-methyl-2-oxobutanoate + L-glutamate [RHEA:24813]
  L-leucine + 2-oxoglutarate = 4-methyl-2-oxopentanoate + L-glutamate [RHEA:18321]
  L-isoleucine + 2-oxoglutarate = (S)-3-methyl-2-oxopentanoate + L-glutamate [RHEA:24801]
